UMP biosynthesis via de novo pathway in Bifidobacterium ruminantium

Class: Pyrimidine metabolism. Proteins placed by automatic annotation (unreviewed entries).

Sub-pathway: (S)-dihydroorotate from bicarbonate
Step 1 of 3: carbamoyl-phosphate synthase (glutamine-hydrolyzing) (EC 6.3.5.5); glutaminase (EC 3.5.1.2). Genes: carA (BRUM_1241, A0A087D1Q8)
  hydrogencarbonate + L-glutamine + 2 ATP + H2O = carbamoyl phosphate + L-glutamate + 2 ADP + phosphate + 2 H(+) [RHEA:18633]
  L-glutamine + H2O = L-glutamate + NH4(+) [RHEA:15889]
Step 1 of 3: carbamoyl-phosphate synthase (glutamine-hydrolyzing) (EC 6.3.5.5); carbamoyl-phosphate synthase (ammonia) (EC 6.3.4.16). Genes: carB (BRUM_1240, A0A087D1Q7)
  hydrogencarbonate + L-glutamine + 2 ATP + H2O = carbamoyl phosphate + L-glutamate + 2 ADP + phosphate + 2 H(+) [RHEA:18633]
  hydrogencarbonate + NH4(+) + 2 ATP = carbamoyl phosphate + 2 ADP + phosphate + 2 H(+) [RHEA:18029]
Step 2 of 3: aspartate carbamoyltransferase (EC 2.1.3.2). Genes: pyrB (BRUM_0978, A0A087D2L1)
  carbamoyl phosphate + L-aspartate = N-carbamoyl-L-aspartate + phosphate + H(+) [RHEA:20013]

Sub-pathway: UMP from orotate
Step 1 of 2: orotate phosphoribosyltransferase (EC 2.4.2.10). Genes: pyrE (BRUM_0984, A0A087D2L7)
  orotidine 5'-phosphate + diphosphate = orotate + 5-phospho-alpha-D-ribose 1-diphosphate [RHEA:10380]
Step 2 of 2: orotidine-5'-phosphate decarboxylase (EC 4.1.1.23). Genes: BRUM_1239 (A0A087D1Q6), pyrF (BRUM_0981, A0A087D2L4)
  orotidine 5'-phosphate + H(+) = UMP + CO2 [RHEA:11596]

Not placed at a step:
Member. Genes: pyrD (BRUM_0983, A0A087D2L6)
  (S)-dihydroorotate + A = orotate + AH2 [RHEA:18073]
